Organism: Ornithinibacillus caprae. Proteins placed by automatic annotation (unreviewed entries).

Sub-pathway: L-ornithine and urea from L-arginine
Step 1 of 1: arginase (EC 3.5.3.1). Genes: rocF (GMD78_13195, A0A6N8FPC8)
  L-arginine + H2O = urea + L-ornithine [RHEA:20569]

Pathway: urea cycle (nitrogen metabolism) in Ornithinibacillus caprae.
